# Cornified envelope formation - Serratia entomophila
KEGG pathway senp04382
Organism: Serratia entomophila (Prokaryotes > Bacteria > Enterobacteria > Serratia)
Derived from the reference map by orthology, which does not show that the pathway is active here.
Only part of this genome's gene assignments is listed here.
Class: Organismal Systems > Development and regeneration

Genes
- KHA73_03540: histidine ammonia-lyase [K01745; EC 4.3.1.3]
